Fructose and mannose metabolism in Pseudomonas monteilii USDA ARS USMARC 56711
Subsystem of AGORA2 Pseudomonas monteilii USDA ARS USMARC 56711, a genome-scale metabolic model of Pseudomonas monteilii USDA ARS USMARC 56711, version 2.01. It holds 5 reactions and 7 genes.
Reactions are grouped by the subsystem they have in other AGORA2 strains.

1. D-Fructose 1-Phosphate D-Glyceraldehyde-3-Phosphate-Lyase, EC 4.1.2.13
   D-Fructose 1-phosphate <-> Dihydroxyacetone phosphate + D-Glyceraldehyde  (cytoplasm)
   Genes: Pseudomonas_monteilii_USDA_ARS_USMARC_56711__.RAST.CDS.3757

2. Mannose-1-Phosphate Guanylyltransferase (GDP), EC 2.7.7.22
   GDP + proton + D-Mannose 1-phosphate -> GDP-alpha-D-mannose(2-) + hydrogenphosphate  (cytoplasm)
   Genes: Pseudomonas_monteilii_USDA_ARS_USMARC_56711__.RAST.CDS.3134

3. GDP-D-Mannose Dehydratase, EC 4.2.1.47
   GDP-alpha-D-mannose(2-) -> GDP-4-dehydro-6-deoxy-alpha-D-mannose(2-) + Water  (cytoplasm)
   Genes: Pseudomonas_monteilii_USDA_ARS_USMARC_56711__.RAST.CDS.3108 or Pseudomonas_monteilii_USDA_ARS_USMARC_56711__.RAST.CDS.3109

4. Phosphomannomutase, EC 5.4.2.8
   D-Mannose 1-phosphate <-> D-Mannose 6-phosphate  (cytoplasm)
   Genes: Pseudomonas_monteilii_USDA_ARS_USMARC_56711__.RAST.CDS.72 or Pseudomonas_monteilii_USDA_ARS_USMARC_56711__.RAST.CDS.3133

5. Mannose-6-Phosphate Isomerase, EC 5.3.1.8
   D-Mannose 6-phosphate <-> D-Fructose 6-phosphate  (cytoplasm)
   Genes: Pseudomonas_monteilii_USDA_ARS_USMARC_56711__.RAST.CDS.3663 or Pseudomonas_monteilii_USDA_ARS_USMARC_56711__.RAST.CDS.3134

Genes: Pseudomonas_monteilii_USDA_ARS_USMARC_56711__.RAST.CDS.3757, Pseudomonas_monteilii_USDA_ARS_USMARC_56711__.RAST.CDS.3108, Pseudomonas_monteilii_USDA_ARS_USMARC_56711__.RAST.CDS.3109, Pseudomonas_monteilii_USDA_ARS_USMARC_56711__.RAST.CDS.3134, Pseudomonas_monteilii_USDA_ARS_USMARC_56711__.RAST.CDS.3663, Pseudomonas_monteilii_USDA_ARS_USMARC_56711__.RAST.CDS.72, Pseudomonas_monteilii_USDA_ARS_USMARC_56711__.RAST.CDS.3133